Organism: Vaccinium macrocarpon
Source: MapMan bin assignment (PLAZA 5.0)

Genes assigned to this bin (2):
- vmacro14319
- vmacro14320

MapMan bin: RNA processing > pre-mRNA splicing > U2-type-intron-specific major spliceosome > U2 small nuclear ribonucleoprotein particle (snRNP) > pre-mRNA splicing factor (SPF31)
Identifier: 16.2.1.2.7
Parent bin: RNA processing > pre-mRNA splicing > U2-type-intron-specific major spliceosome > U2 small nuclear ribonucleoprotein particle (snRNP)
